Organism: Nonomuraea wenchangensis. Proteins placed by automatic annotation (unreviewed entries).

Member: assimilatory sulfite reductase (ferredoxin) (EC 1.8.7.1). Genes: SAMN05421811_11975 (A0A1I0LLD2)
  hydrogen sulfide + 6 oxidized [2Fe-2S]-[ferredoxin] + 3 H2O = sulfite + 6 reduced [2Fe-2S]-[ferredoxin] + 7 H(+) [RHEA:23132]

Pathway: nitrate reduction (assimilation) (nitrogen metabolism) in Nonomuraea wenchangensis.
